A0A8I5ZPP3
Organism: Rattus norvegicus (translated from human by orthology)
Evidence: text mining, prediction, high-throughput screens or automatic expansion of pathway diagrams; not curated as such by hand
Identifier: A0A8I5ZPP3

Text-mined or predicted regulation:
Transcription factors without a cited paper, each regulates transcription of A0A8I5ZPP3: E2f4, Ets1 [PAZAR, DoRothEA confidence D]